One subsystem of EMBL GEMs Staphylococcus massiliensis CCUG 55927, a genome-scale metabolic model of Staphylococcus massiliensis CCUG 55927: 3 reactions and 2 genes.
The model file names no subsystems; reactions are grouped by the subsystem or pathway that their identifiers have in BiGG, VMH, KEGG or MetaCyc, so a group may be only a fragment of its pathway.

1. Acyl-CoA dehydrogenase (butanoyl-CoA), EC 1.3.99.2
   Crotonoyl-CoA + H+ + Nicotinamide adenine dinucleotide - reduced → Butanoyl-CoA + Nicotinamide adenine dinucleotide  (cytosol)
   Genes: WP_009382843.1

2. Acyl-CoA dehydrogenase (hexanoyl-CoA), EC 1.3.1.44
   H+ + Trans-Hex-2-enoyl-CoA + Nicotinamide adenine dinucleotide - reduced → Hexanoyl-CoA (n-C6:0CoA) + Nicotinamide adenine dinucleotide  (cytosol)
   Genes: WP_009382843.1

3. Fatty acid  CoA ligase  tetradecanoate
   ATP + Coenzyme A + Tetradecanoate (n-C14:0) → AMP + Diphosphate + Tetradecanoyl-CoA (n-C14:0CoA)  (cytosol)
   Genes: WP_009383874.1

Subsystem: Fatty Acid Degradation